Glycerophospholipid metabolism - Rhodococcus erythropolis CCM2595
KEGG pathway rey00564
Organism: Rhodococcus erythropolis CCM2595 (Prokaryotes > Bacteria > Actinomycetota > Rhodococcus)
Projected from a reference pathway through KEGG orthologs, so not all of it need apply to this organism.
Class: Metabolism > Lipid metabolism

Phosphatidylethanolamine (PE) biosynthesis, PA => PS => PE (module M00093, complete in this genome)
1. Phosphatidate => CDP-diacylglycerol. CTP + Phosphatidate <=> Diphosphate + CDP-diacylglycerol (R01799, EC 2.7.7.41). Catalysed by phosphatidate cytidylyltransferase: O5Y_11655.
2. CDP-diacylglycerol => Phosphatidylserine. CDP-diacylglycerol + L-Serine <=> CMP + Phosphatidylserine (R01800, EC 2.7.8.8). Catalysed by CDP-diacylglycerol---serine O-phosphatidyltransferase: O5Y_07190.
3. Phosphatidylserine => Phosphatidylethanolamine. Phosphatidylserine <=> Phosphatidylethanolamine + CO2 (R02055, EC 4.1.1.65). Catalysed by phosphatidylserine decarboxylase: O5Y_07195.

Further reactions
1,2-Diacyl-sn-glycerol => Phosphatidate. ATP + 1,2-Diacyl-sn-glycerol <=> ADP + Phosphatidate (R02240, EC 2.7.1.107). Catalysed by diacylglycerol kinase (ATP): O5Y_23770.
Phosphatidylcholine => Choline phosphate + 1,2-Diacyl-sn-glycerol. Phosphatidylcholine + H2O <=> 1,2-Diacyl-sn-glycerol + Choline phosphate (R01312, EC 3.1.4.3). Catalysed by phospholipase C: O5Y_27190.
sn-Glycero-3-phosphocholine => sn-Glycerol 3-phosphate + Choline. sn-Glycero-3-phosphocholine + H2O <=> Choline + sn-Glycerol 3-phosphate (R01030, EC 3.1.4.46). Catalysed by glycerophosphoryl diester phosphodiesterase: O5Y_00865, O5Y_19740.
sn-Glycerol 3-phosphate <=> Glycerone phosphate. sn-Glycerol 3-phosphate + NAD+ <=> Glycerone phosphate + NADH + H+ (R00842, EC 1.1.1.94). Catalysed by glycerol-3-phosphate dehydrogenase (NAD(P)+): gpsA (O5Y_11335), O5Y_25260.
1-Acyl-sn-glycerol 3-phosphate => Phosphatidate. Phosphatidate + CoA <=> 1-Acyl-sn-glycerol 3-phosphate + Acyl-CoA (R02241, EC 2.3.1.51). Catalysed by 1-acyl-sn-glycerol-3-phosphate acyltransferase: O5Y_06595, O5Y_16400.
sn-Glycerol 3-phosphate <=> Glycerone phosphate. sn-Glycerol 3-phosphate + NADP+ <=> Glycerone phosphate + NADPH + H+ (R00844, EC 1.1.1.94). Catalysed by glycerol-3-phosphate dehydrogenase (NAD(P)+): gpsA, O5Y_25260.
sn-Glycerol 3-phosphate <=> Glycerone phosphate. sn-Glycerol 3-phosphate + FAD <=> Glycerone phosphate + FADH2 (R00848, EC 1.1.5.3). Catalysed by glycerol-3-phosphate dehydrogenase: O5Y_09950, O5Y_12635, O5Y_21710.
sn-Glycerol 3-phosphate => 1-Acyl-sn-glycerol 3-phosphate. sn-Glycerol 3-phosphate + Acyl-CoA <=> 1-Acyl-sn-glycerol 3-phosphate + CoA (R00851, EC 2.3.1.15). Catalysed by glycerol-3-phosphate O-acyltransferase: O5Y_07775.
Phosphatidylethanolamine => Ethanolamine phosphate + 1,2-Diacyl-sn-glycerol. Phosphatidylethanolamine + H2O <=> 1,2-Diacyl-sn-glycerol + Ethanolamine phosphate (R02052, EC 3.1.4.3). Catalysed by phospholipase C: O5Y_27190.
Ethanolamine <=> Acetaldehyde. Ethanolamine <=> Acetaldehyde + Ammonia (R00749, EC 4.3.1.7). Catalysed by ethanolamine ammonia-lyase large subunit: O5Y_08695; ethanolamine ammonia-lyase small subunit: O5Y_08700.
sn-Glycero-3-phosphoethanolamine => Ethanolamine + sn-Glycerol 3-phosphate. sn-Glycero-3-phosphoethanolamine + H2O <=> Ethanolamine + sn-Glycerol 3-phosphate (R01470, EC 3.1.4.46). Catalysed by glycerophosphoryl diester phosphodiesterase: O5Y_00865, O5Y_19740.
CDP-diacylglycerol => Phosphatidylglycerophosphate. CDP-diacylglycerol + sn-Glycerol 3-phosphate <=> CMP + Phosphatidylglycerophosphate (R01801, EC 2.7.8.5). Catalysed by CDP-diacylglycerol---glycerol-3-phosphate 3-phosphatidyltransferase: O5Y_12580.
Phosphatidylglycerol => 1,2-Diacyl-sn-glycerol + 1,2-Diacyl-sn-glycerol. Phosphatidylglycerol + H2O <=> 1,2-Diacyl-sn-glycerol + sn-Glycerol 3-phosphate (R02027, EC 3.1.4.3). Catalysed by phospholipase C: O5Y_27190.
CDP-diacylglycerol + Phosphatidylglycerol => Cardiolipin. Phosphatidylglycerol + CDP-diacylglycerol <=> Cardiolipin + CMP (R02030, EC 2.7.8.41). Catalysed by cardiolipin synthase (CMP-forming): O5Y_14865.

Modules complete in this genome
Phosphatidylethanolamine (PE) biosynthesis, PA => PS => PE (M00093)
